One subsystem of AGORA2 Pseudomonas oleovorans MOIL14HWK12, a genome-scale metabolic model of Pseudomonas oleovorans MOIL14HWK12, version 2.01: 39 reactions and 52 genes.
Reactions are grouped by the subsystem they have in other AGORA2 strains.

1. trans-4-Hydroxy-L-proline 2-epimerase, EC 5.1.1.8
   trans-4-hydroxy-L-proline <-> cis-4-Hydroxy-D-proline  (cytoplasm)
   Genes: g.206609.CDS.2636 or g.206609.CDS.4182 or g.206609.CDS.200

2. cis-4-Hydroxy-D-proline:oxygen oxidoreductase (deaminating), EC 1.4.3.3
   cis-4-Hydroxy-D-proline + O2 -> 1-Pyrroline-4-hydroxy-2-carboxylate + Hydrogen peroxide + H+  (cytoplasm)
   Genes: g.206609.CDS.2752

3. 1-Pyrroline-4-hydroxy-2-carboxylate aminohydrolase (decyclizing), EC 3.5.4.22
   1-Pyrroline-4-hydroxy-2-carboxylate + H2O + H+ <-> 2,5-Dioxopentanoate + Ammonium  (cytoplasm)
   Genes: g.206609.CDS.2489 or g.206609.CDS.3239

4. 5-deoxyadenosine nuclosidase
   5-Deoxyadenosine + H2O -> 5-deoxyribose + Adenine  (cytoplasm)

5. N-acetylornithine carbamoyltransferase, EC 2.1.3.9
   N(2)-acetyl-L-ornithine + Carbamoyl phosphate -> N-Acetyl-L-citrulline + phosphate  (cytoplasm)
   Genes: g.206609.CDS.2391 or g.206609.CDS.398

6. Adenosylmethionine Decarboxylase, EC 4.1.1.50
   S-Adenosyl-L-methionine + H+ <-> S-Adenosylmethioninamine + CO2  (cytoplasm)
   Genes: g.206609.CDS.1031

7. allophanate hydrolase, EC 3.5.1.54
   Allophanate + H2O + 3 H+ -> 2 CO2 + 2 Ammonium  (cytoplasm)
   Genes: g.206609.CDS.1745 or ((g.206609.CDS.4352 or g.206609.CDS.1293) and (g.206609.CDS.4506 or g.206609.CDS.1408))

8. amidase, EC 3.5.1.4
   4-Guanidinobutanamide + H2O -> 4-Guanidinobutanoate + Ammonium  (cytoplasm)
   Genes: g.206609.CDS.2713

9. amidase, EC 3.5.1.4
   H2O + 2-Phenylacetamide -> Ammonium + phenylacetate  (cytoplasm)
   Genes: g.206609.CDS.2713

10. amidase, EC 3.5.1.4
   Acetamide + H2O -> Acetate + Ammonium  (cytoplasm)
   Genes: g.206609.CDS.2713

11. amidase, EC 3.5.1.4
   Acrylamide + H2O -> acrylate + Ammonium  (cytoplasm)
   Genes: g.206609.CDS.2713

12. arginine decarboxylase, EC 4.1.1.19
   L-arginine + H+ -> agmatinium(2+) + CO2  (cytoplasm)
   Genes: g.206609.CDS.3389 or g.206609.CDS.4067

13. Agmantine deiminase, EC 3.5.3.12
   agmatinium(2+) + H2O -> N-Carbamoylputrescine + Ammonium  (cytoplasm)
   Genes: g.206609.CDS.3217

14. agmatinase, EC 3.5.3.11
   agmatinium(2+) + H2O -> Putrescine + Urea  (cytoplasm)
   Genes: g.206609.CDS.4286

15. urease, EC 3.5.1.5
   H2O + 2 H+ + Urea -> CO2 + 2 Ammonium  (cytoplasm)
   Genes: (g.206609.CDS.3419 and g.206609.CDS.3510 and g.206609.CDS.3833) or (g.206609.CDS.3268 and g.206609.CDS.4521 and g.206609.CDS.4516 and g.206609.CDS.3981)

16. Arginine succinyltransferase, EC 2.3.1.109
   L-arginine + Succinyl-CoA -> CoA + H+ + N2-Succinyl-L-arginine  (cytoplasm)
   Genes: g.206609.CDS.2605

17. Succinylarginine dihydrolase, EC 2.6.1.69
   2 H2O + 2 H+ + N2-Succinyl-L-arginine -> CO2 + 2 Ammonium + N2-Succinyl-L-ornithine  (cytoplasm)
   Genes: g.206609.CDS.2316

18. Succinylornithine transaminase, EC 2.6.1.81
   2-Oxoglutarate + N2-Succinyl-L-ornithine -> L-glutamate + N2-Succinyl-L-glutamate 5-semialdehyde  (cytoplasm)
   Genes: g.206609.CDS.2722

19. glutamate 5-kinase, EC 2.7.2.11
   ATP + L-glutamate -> ADP + L-Glutamate 5-phosphate  (cytoplasm)
   Genes: g.206609.CDS.3154

20. Glutamate-5-semialdehyde dehydrogenase, reversible, EC 1.2.1.41
   L-Glutamate 5-phosphate + H+ + NADPH <-> L-Glutamate 5-semialdehyde + NADP+ + phosphate  (cytoplasm)
   Genes: g.206609.CDS.4471

21. ornithine transacetylase, EC 2.3.1.35
   N(2)-acetyl-L-ornithine + L-glutamate <-> N-acetyl-L-glutamate(2-) + Ornithine  (cytoplasm)
   Genes: g.206609.CDS.3866

22. acetylglutamate kinase, EC 2.7.2.8
   N-acetyl-L-glutamate(2-) + ATP -> N-acetyl-L-gamma-glutamyl phosphate(3-) + ADP  (cytoplasm)
   Genes: g.206609.CDS.2306 or g.206609.CDS.2306

23. putative succinylornthine synthesis (hypothetical reaction)
   Ornithine + Succinate -> H2O + N2-Succinyl-L-ornithine  (cytoplasm)

24. Succinylglutamic semialdehyde dehydrogenase, EC 1.2.1.71
   H2O + NAD+ + N2-Succinyl-L-glutamate 5-semialdehyde -> 2 H+ + NADH + N2-Succinyl-L-glutamate  (cytoplasm)
   Genes: g.206609.CDS.2717

25. Succinylglutamate desuccinylase, EC 3.5.1.96
   H2O + N2-Succinyl-L-glutamate -> L-glutamate + Succinate  (cytoplasm)
   Genes: g.206609.CDS.2706 or g.206609.CDS.2706

26. L-Erythro-4-Hydroxyglutamate:2-Oxoglutarate Aminotransferase, EC 2.6.1.1
   2-Oxoglutarate + erythro-4-hydroxy-L-glutamate(1-) -> 4-hydroxy-2-oxoglutarate(2-) + L-glutamate  (cytoplasm)
   Genes: g.206609.CDS.266 or g.206609.CDS.2067 or g.206609.CDS.4143 or g.206609.CDS.4517 or g.206609.CDS.131 or g.206609.CDS.3198 or g.206609.CDS.2966 or g.206609.CDS.2858

27. 2-dehydro-3-deoxy-phosphogluconate aldolase, EC 4.1.2.14
   4-hydroxy-2-oxoglutarate(2-) <-> glyoxylate + Pyruvate  (cytoplasm)
   Genes: (g.206609.CDS.1022 and g.206609.CDS.1022) or g.206609.CDS.1022

28. gamma-glutamyl-gamma aminobutyric acid dehydrogenase, EC 1.2.1.-
   gamma-glutamyl-gamma-butyraldehyde + H2O + NADP+ <-> gamma-glutamyl-gamma aminobutyric acid + 2 H+ + NADPH  (cytoplasm)
   Genes: g.206609.CDS.1327 or g.206609.CDS.1234

29. Gamma-glutamyl-gamma aminobutyric acid dehydrogenase, NAD, EC 1.2.1.-
   gamma-glutamyl-gamma-butyraldehyde + H2O + NAD+ <-> gamma-glutamyl-gamma aminobutyric acid + 2 H+ + NADH  (cytoplasm)
   Genes: g.206609.CDS.1327 or g.206609.CDS.1234

30. Glutathionylspermidine amidase, EC 3.5.1.78
   Glutathionylspermidine + H2O -> Reduced glutathione + Spermidine  (cytoplasm)
   Genes: g.206609.CDS.3010

31. 5-Methylthioadenosine Phosphorylase, EC 2.4.2.28
   5-Methylthioadenosine + phosphate -> 5-Methylthio-5-deoxy-D-ribose 1-phosphate + Adenine  (cytoplasm)
   Genes: g.206609.CDS.434

32. 5-Methylthioribose-1-Phosphate Isomerase, EC 5.3.1.23
   5-Methylthio-5-deoxy-D-ribose 1-phosphate <-> 5-Methylthio-5-deoxy-D-ribulose 1-phosphate  (cytoplasm)
   Genes: g.206609.CDS.578

33. 5-Methylthio-5-Deoxy-D-Ribulose 1-Phosphate Dehydratase, EC 4.2.1.109
   5-Methylthio-5-deoxy-D-ribulose 1-phosphate -> 2,3-diketo-5-methylthio-1-phosphopentane + H2O  (cytoplasm)
   Genes: g.206609.CDS.796

34. L-ProlineNADP+ 5-oxidoreductase, EC 1.5.1.2
   NADP+ + L-proline <-> 1-Pyrroline-5-carboxylate + 2 H+ + NADPH  (cytoplasm)
   Genes: g.206609.CDS.3925

35. L-ProlineNAD+ 5-Oxidoreductase, EC 1.5.1.2, 1.5.99.8
   NAD+ + L-proline -> 1-Pyrroline-5-carboxylate + 2 H+ + NADH  (cytoplasm)
   Genes: g.206609.CDS.3925

36. Proline Dehydrogenase, EC 1.5.-.-, 1.5.99.8
   FAD + L-proline -> 1-Pyrroline-5-carboxylate + FADH2 + H+  (cytoplasm)
   Genes: g.206609.CDS.2639

37. Proline dehydrogenase (trans-4-Hydroxy-L-proline), EC 1.5.99.8
   trans-4-hydroxy-L-proline + FAD <-> L-1-Pyrroline-3-hydroxy-5-carboxylate + FADH2 + H+  (cytoplasm)
   Genes: g.206609.CDS.2639

38. proline racemase, EC 5.1.1.4
   L-proline <-> D-proline  (cytoplasm)
   Genes: g.206609.CDS.2636

39. N-succinyl-L-citrulline desuccinylase (spontaneous)
   H2O + N-succinyl-L-citrulline -> L-citrulline + H+ + Succinate  (cytoplasm)

Genes: g.206609.CDS.2489, g.206609.CDS.3239, g.206609.CDS.2636, g.206609.CDS.4182, g.206609.CDS.200, g.206609.CDS.2752, g.206609.CDS.2306, g.206609.CDS.2391, g.206609.CDS.398, g.206609.CDS.1031, g.206609.CDS.3217, g.206609.CDS.4286, g.206609.CDS.1745, g.206609.CDS.4352, g.206609.CDS.1293, g.206609.CDS.4506, g.206609.CDS.1408, g.206609.CDS.2713, g.206609.CDS.3389, g.206609.CDS.4067, g.206609.CDS.2605, g.206609.CDS.1022, g.206609.CDS.266, g.206609.CDS.2067, g.206609.CDS.4143, g.206609.CDS.4517, g.206609.CDS.131, g.206609.CDS.3198, g.206609.CDS.2966, g.206609.CDS.2858, g.206609.CDS.4471, g.206609.CDS.1327, g.206609.CDS.1234, g.206609.CDS.3154, g.206609.CDS.3010, g.206609.CDS.796, g.206609.CDS.434, g.206609.CDS.578, g.206609.CDS.3866, g.206609.CDS.3925, g.206609.CDS.2639, g.206609.CDS.2316, g.206609.CDS.2706, g.206609.CDS.2717, g.206609.CDS.2722, g.206609.CDS.3419, g.206609.CDS.3510, g.206609.CDS.3833, g.206609.CDS.3268, g.206609.CDS.4521, g.206609.CDS.4516, g.206609.CDS.3981

Subsystem: Arginine and proline metabolism